Pathway: Mannose type O-glycan biosynthesis - Streptomyces tsukubensis
KEGG pathway stsu00515
Organism: Streptomyces tsukubensis (Prokaryotes > Bacteria > Actinomycetota > Streptomyces)
Genes are placed on KEGG's reference pathway by orthology. The organism may not use every step.
Only part of this genome's gene assignments is listed here.
Class: Metabolism > Glycan biosynthesis and metabolism

Biosynthesis of mammalian O-mannosyl glycans is initiated by the transfer of mannose from mannose-P-Dol to serine or threonine residue, followed by extensions with N-acetylglucosamine (GlcNAc) and galactose (Gal) to generate core M1, M2 and M3 glycans. Core M1 and M2 glycans can then be further attached by fucose residues, sialic acid terminals and sulfatded glucuroinc acid terminals. Core M3 glycan is involved in the synthesis of alpha-dystroglycan, a heavily glycosylated protein found in muscle and brain tissues. Core M3 glycan contains a tandem repeat of ribitol 5-phosphate (Rbo5P) and -alpha3-GlcA-beta3-Xyl- repeating structures. Defects of genes encoding core glycans and modified core M3 glycans are associated with various congenital diseases, such as muscular dystrophies caused by reduced O-mannosylation of alpha-dystroglycan in skeletal muscles.

Reactions:
- Dolichyl phosphate D-mannose + [Protein]-L-serine => (Man)1 (Ser/Thr)1. Dolichyl phosphate D-mannose + [Protein]-L-serine <=> Dolichyl phosphate + G13027 (R07620, EC 2.4.1.109). Catalysed by dolichyl-phosphate-mannose-protein mannosyltransferase: B7R87_12025.
